MapMan bin: Cell wall organisation > sporopollenin > biosynthesis > tetraketide alpha-pyrone reductase (TKPR)
Species: Amborella trichopoda
Database: MapMan bin assignment (PLAZA 5.0)
Identifier: 21.8.1.6
Parent bin: Cell wall organisation > sporopollenin > biosynthesis

Genes assigned to this bin (2):
- ATR0686G142
- ATR0605G034
